A KEGG organism pathway
Organism: Acidianus sulfidivorans (Prokaryotes > Archaea > Thermoproteota > Acidianus)
Projected from a reference pathway through KEGG orthologs, so not all of it need apply to this organism.
Only part of this genome's gene assignments is listed here.

## Reactions
* Cyclohexane-1-carboxylate => trans-4-Hydroxycyclohexanecarboxylate. Cyclohexane-1-carboxylate + 2 Reduced ferredoxin + Oxygen + 2 H+ <=> trans-4-Hydroxycyclohexanecarboxylate + 2 Oxidized ferredoxin + H2O (R13327, EC 1.14.15.40). Catalysed by 3-phenylpropionate/trans-cinnamate dioxygenase ferredoxin reductase component: DFR86_00625.
* Crotonoyl-CoA => (S)-3-Hydroxybutanoyl-CoA. (S)-3-Hydroxybutanoyl-CoA <=> Crotonoyl-CoA + H2O (R03026, EC 4.2.1.17). Catalysed by enoyl-CoA hydratase: DFR86_00595.
* Acetoacetyl-CoA => Acetyl-CoA. 2 Acetyl-CoA <=> CoA + Acetoacetyl-CoA (R00238, EC 2.3.1.9). Catalysed by acetyl-CoA C-acetyltransferase: DFR86_00585, DFR86_01045, DFR86_01050, DFR86_03230, DFR86_04605, DFR86_09295.

This pathway is Benzoate degradation - Acidianus sulfidivorans.
KEGG pathway asul00362
Class: Metabolism > Xenobiotics biodegradation and metabolism
